Aminoacyl-tRNA synthetases in Bacterioplanoides SCSIO 12839

Genome GCF_024397975.1 (Gammaproteobacteria); 22 of 26 orthologous groups present.

- AlaS, Alanyl-tRNA synthetase (COG0013; EC 6.1.1.7): KFF03_RS13900 (WP_255857521.1, 880 aa)
- ArgS, Arginyl-tRNA synthetase (COG0018; EC 6.1.1.19): KFF03_RS15410 (WP_255857804.1, 561 aa)
- AspS, Aspartyl-tRNA synthetase (COG0173; EC 6.1.1.12): KFF03_RS09840 (WP_255856717.1, 591 aa)
- CysS, Cysteinyl-tRNA synthetase (COG0215; EC 6.1.1.16): KFF03_RS10065 (WP_255856761.1, 457 aa)
- GatA, Asp-tRNAAsn/Glu-tRNAGln amidotransferase A subunit or related amidase (COG0154; EC 6.3.5.7): KFF03_RS09615 (WP_255856677.1, 508 aa), KFF03_RS14160 (WP_255857568.1, 605 aa), KFF03_RS16375 (WP_255857998.1, 488 aa)
- GatB, Asp-tRNAAsn/Glu-tRNAGln amidotransferase B subunit (COG0064): KFF03_RS16370 (WP_255857997.1, 483 aa)
- GatC, Asp-tRNAAsn/Glu-tRNAGln amidotransferase C subunit (COG0721): KFF03_RS16380 (WP_255857999.1, 95 aa)
- GlyS, Glycyl-tRNA synthetase beta subunit (COG0751; EC 6.1.1.14): KFF03_RS17510 (WP_255858211.1, 693 aa)
- GlyQ, Glycyl-tRNA synthetase alpha subunit (COG0752; EC 6.1.1.14): KFF03_RS17505 (WP_255858210.1, 338 aa)
- HisS, Histidyl-tRNA synthetase (COG0124; EC 6.1.1.21): KFF03_RS12845 (WP_255857323.1, 426 aa)
- IleS, Isoleucyl-tRNA synthetase (COG0060; EC 6.1.1.5): KFF03_RS14700 (WP_255857668.1, 987 aa)
- LeuS, Leucyl-tRNA synthetase (COG0495; EC 6.1.1.4): KFF03_RS03510 (WP_255860824.1, 857 aa)
- LysU, Lysyl-tRNA synthetase (class II) (COG1190; EC 6.1.1.6): KFF03_RS03145 (WP_255858846.1, 513 aa)
- MetG, Methionyl-tRNA synthetase (COG0143; EC 6.1.1.10): KFF03_RS13385 (WP_255857428.1, 709 aa)
- PheS, Phenylalanyl-tRNA synthetase alpha subunit (COG0016; EC 6.1.1.20): KFF03_RS06480 (WP_255859904.1, 334 aa)
- PheT, Phenylalanyl-tRNA synthetase beta subunit (COG0072; EC 6.1.1.20): KFF03_RS06485 (WP_255859908.1, 808 aa)
- ProS, Prolyl-tRNA synthetase (COG0442; EC 6.1.1.15): KFF03_RS07540 (WP_255860371.1, 576 aa)
- SerS, Seryl-tRNA synthetase (COG0172; EC 6.1.1.11): KFF03_RS09205 (WP_255856601.1, 426 aa)
- TrpS, Tryptophanyl-tRNA synthetase (COG0180; EC 6.1.1.2): KFF03_RS07475 (WP_255860352.1, 404 aa), KFF03_RS12510 (WP_255857258.1, 339 aa)
- TyrS, Tyrosyl-tRNA synthetase (COG0162; EC 6.1.1.1): KFF03_RS01230 (WP_255858462.1, 433 aa)
- ThrS, Threonyl-tRNA synthetase (COG0441; EC 6.1.1.3): KFF03_RS06460 (WP_255859900.1, 643 aa)
- ValS, Valyl-tRNA synthetase (COG0525; EC 6.1.1.9): KFF03_RS08765 (WP_255860723.1, 984 aa), KFF03_RS10215 (WP_255856791.1, 71 aa)
Not found in this genome: AsnS (COG0017), GRS1 (COG0423), LysS (COG1384), SepRS (COG2024)
